Oxidative phosphorylation in Rhizophagus clarus

Class: Energy metabolism. Proteins placed by automatic annotation (unreviewed entries).

Member: cytochrome-c oxidase (EC 7.1.1.9). Genes: cox1 (X2G4R8), RclHR1_08760014 (A0A2Z6S1T4)
  4 Fe(II)-[cytochrome c] + O2 + 8 H(+)(in) = 4 Fe(III)-[cytochrome c] + 2 H2O + 4 H(+)(out) [RHEA:11436]
Other members. Genes: RclHR1_03630013 (A0A2Z6RBG2), RclHR1_07160005 (A0A2Z6SKD8)
